# Protein homeostasis > ubiquitin-proteasome system > ubiquitin-fold protein deconjugation > RUB deconjugation > COP9 signalosome complex

Organism: Spirodela polyrhiza
Source: MapMan bin assignment (MapMan store resource 545)

Protein homeostasis > ubiquitin-proteasome system > ubiquitin-fold protein deconjugation > RUB deconjugation > COP9 signalosome complex > component CSN1 (1):
- spipo0g0147100

Protein homeostasis > ubiquitin-proteasome system > ubiquitin-fold protein deconjugation > RUB deconjugation > COP9 signalosome complex > component CSN2 (1):
spipo29g0006900

Protein homeostasis > ubiquitin-proteasome system > ubiquitin-fold protein deconjugation > RUB deconjugation > COP9 signalosome complex > component CSN3 (1):
spipo7g0050600

Protein homeostasis > ubiquitin-proteasome system > ubiquitin-fold protein deconjugation > RUB deconjugation > COP9 signalosome complex > component CSN4 (1):
spipo3g0103100

Protein homeostasis > ubiquitin-proteasome system > ubiquitin-fold protein deconjugation > RUB deconjugation > COP9 signalosome complex > component CSN5 (2):
- spipo28g0019500
- spipo12g0055900

Protein homeostasis > ubiquitin-proteasome system > ubiquitin-fold protein deconjugation > RUB deconjugation > COP9 signalosome complex > component CSN6 (1):
spipo12g0025100

Protein homeostasis > ubiquitin-proteasome system > ubiquitin-fold protein deconjugation > RUB deconjugation > COP9 signalosome complex > component CSN7 (1):
- spipo17g0008400

Protein homeostasis > ubiquitin-proteasome system > ubiquitin-fold protein deconjugation > RUB deconjugation > COP9 signalosome complex > component CSN8 (1):
spipo4g0112700

Identifier: 19.2.3.3.1
Parent bin: Protein homeostasis > ubiquitin-proteasome system > ubiquitin-fold protein deconjugation > RUB deconjugation
Child terms with annotated genes: Protein homeostasis > ubiquitin-proteasome system > ubiquitin-fold protein deconjugation > RUB deconjugation > COP9 signalosome complex > component CSN1 (1); Protein homeostasis > ubiquitin-proteasome system > ubiquitin-fold protein deconjugation > RUB deconjugation > COP9 signalosome complex > component CSN2 (1); Protein homeostasis > ubiquitin-proteasome system > ubiquitin-fold protein deconjugation > RUB deconjugation > COP9 signalosome complex > component CSN3 (1); Protein homeostasis > ubiquitin-proteasome system > ubiquitin-fold protein deconjugation > RUB deconjugation > COP9 signalosome complex > component CSN4 (1); Protein homeostasis > ubiquitin-proteasome system > ubiquitin-fold protein deconjugation > RUB deconjugation > COP9 signalosome complex > component CSN5 (2); Protein homeostasis > ubiquitin-proteasome system > ubiquitin-fold protein deconjugation > RUB deconjugation > COP9 signalosome complex > component CSN6 (1); Protein homeostasis > ubiquitin-proteasome system > ubiquitin-fold protein deconjugation > RUB deconjugation > COP9 signalosome complex > component CSN7 (1); Protein homeostasis > ubiquitin-proteasome system > ubiquitin-fold protein deconjugation > RUB deconjugation > COP9 signalosome complex > component CSN8 (1)
